Organism: Vaccinium macrocarpon
Source: MapMan bin assignment (PLAZA 5.0)

Transcription factor (3):
vmacro14805, vmacro15527, vmacro19984

Regulatory protein (6):
vmacro20561, vmacro06132, vmacro11159, vmacro18180, vmacro21032, vmacro21031

MapMan bin: Nutrient uptake > phosphorus assimilation > phosphate signalling
Identifier: 25.3.1
Parent bin: Nutrient uptake > phosphorus assimilation
Child terms with annotated genes: Nutrient uptake > phosphorus assimilation > phosphate signalling > transcription factor (PHR1) (3); Nutrient uptake > phosphorus assimilation > phosphate signalling > regulatory protein (SPX) (6)
